L-alanine degradation II (to D-lactate)

Organism: Triticum urartu
Source: WheataCyc enzyme list, placed on PMN pathways by enzyme name (computationally predicted pathway/genome database)

Reactions in order:
1. L-alanine + 2-oxoglutarate <=> pyruvate + L-glutamate (EC 2.6.1.2; ALANINE-AMINOTRANSFERASE-RXN)
   no enzyme is linked to this step in the database
2. L-glutamate + H2O + NAD+ => 2-oxoglutarate + ammonium + NADH + H+ (EC 1.4.1.2; GLUTAMATE-DEHYDROGENASE-RXN)
   enzyme: NAD-dependent glutamate dehydrogenase, encoded by TuG1812G0700002503.01, TuG1812G0700004343.01, TuG1812S0000766600.01, TuG1812G0300004557.01, TuG1812G0500000489.01, TuG1812G0100001384.01, TuG1812G0500002473.01
3. pyruvate + NADH + H+ <=> (R)-lactate + NAD+ (EC 1.1.1.28; DLACTDEHYDROGNAD-RXN)
   no enzyme is linked to this step in the database
   follows step 1

Genes (7): TuG1812G0700002503.01, TuG1812G0700004343.01, TuG1812S0000766600.01, TuG1812G0300004557.01, TuG1812G0500000489.01, TuG1812G0100001384.01, TuG1812G0500002473.01

Identifier: ALACAT2-PWY
Pathway class: L-alanine Degradation
Evidence in the reference record: computational

Summary (from the reference record of this pathway):
Summary from MetaCyc: Some anaerobic bacteria can ferment amino acids. [Clostridium] propionicum can ferment L-alanine as shown in this pathway and the associated pathway link. The amino group of L-alanine is transferred to 2-oxoglutarate, resulting in the formation of pyruvate and L-glutamate. 2-oxoglutarate is regenerated by NAD-dependent glutamate dehydrogenase, producing ammonia. pyruvate is reduced to (R)-lactate ((R)-lactate), which is subsequently reduced to propanoate. Pyruvate can also be oxidized to acetate and CO2 [PMID 6586495, 12603323, 11784332]. For information about the full pathway, see L-alanine fermentation to propanoate and acetate.
